Organism: Amborella trichopoda
Source: MapMan bin assignment (PLAZA 5.0)

Genes assigned to this bin (2):
- ATR0585G082
- ATR0743G101

MapMan bin: Amino acid metabolism > biosynthesis > glutamate family > histidine > ribose-phosphate diphosphokinase
Identifier: 4.1.1.2.1
Parent bin: Amino acid metabolism > biosynthesis > glutamate family > histidine
